# Lysine degradation - Maribellus comscasis
KEGG pathway mcos00310
Organism: Maribellus comscasis (Prokaryotes > Bacteria > Bacteroidota > Maribellus)
Derived from the reference map by orthology, which does not show that the pathway is active here.
Class: Metabolism > Amino acid metabolism

## Reactions
* 5-Oxopentanoate <=> Glutarate. 5-Oxopentanoate + NAD+ + H2O <=> Glutarate + NADH + H+ (R02401, EC 1.2.1.20). Catalysed by succinate-semialdehyde dehydrogenase / glutarate-semialdehyde dehydrogenase: GM418_04565, GM418_11060.
* (S)-2-Hydroxyglutarate => 2-Oxoglutarate. (S)-2-Hydroxyglutarate + Quinone <=> 2-Oxoglutarate + Hydroquinone (R12217, EC 1.1.5.13). Catalysed by (S)-2-hydroxyglutarate dehydrogenase: lhgO (GM418_09760).
* L-2-Aminoadipate 6-semialdehyde <=> L-2-Aminoadipate (R13037). Catalysed by L-aminoadipate-semialdehyde dehydrogenase: GM418_05105.
* [Dihydrolipoyllysine-residue succinyltransferase] S-glutaryldihydrolipoyllysine => Glutaryl-CoA. Glutaryl-CoA + Enzyme N6-(dihydrolipoyl)lysine <=> CoA + [Dihydrolipoyllysine-residue succinyltransferase] S-glutaryldihydrolipoyllysine (R02571, EC 2.3.1.61). Catalysed by 2-oxoglutarate dehydrogenase E2 component (dihydrolipoamide succinyltransferase): GM418_26600, odhB (GM418_00365).
* Enzyme N6-(dihydrolipoyl)lysine => Enzyme N6-(lipoyl)lysine. Enzyme N6-(dihydrolipoyl)lysine + NAD+ <=> Enzyme N6-(lipoyl)lysine + NADH + H+ (R07618, EC 1.8.1.4). Catalysed by dihydrolipoyl dehydrogenase: lpdA (GM418_04525), lpdA (GM418_16285).
* L-Lysine <=> (3S)-3,6-Diaminohexanoate (R00461, EC 5.4.3.2). Catalysed by lysine 2,3-aminomutase: ablA (GM418_06345), GM418_09210.
* D-Lysine <=> 6-Amino-2-oxohexanoate. D-Lysine + 2-Oxo acid <=> 6-Amino-2-oxohexanoate + D-Amino acid (R02851, EC 2.6.1.21). Catalysed by D-alanine transaminase: dat (GM418_30855).
* 4-Trimethylammoniobutanal => 4-Trimethylammoniobutanoate. 4-Trimethylammoniobutanal + NAD+ + H2O <=> 4-Trimethylammoniobutanoate + NADH + H+ (R03283, EC 1.2.1.3). Catalysed by aldehyde dehydrogenase (NAD+): GM418_12005.
